One subsystem of EMBL GEMs Caldimonas manganoxidans ATCC BAA 369, a genome-scale metabolic model of Caldimonas manganoxidans ATCC BAA 369: 11 reactions and 8 genes.
The model file names no subsystems; reactions are grouped by the subsystem or pathway that their identifiers have in BiGG, VMH, KEGG or MetaCyc, so a group may be only a fragment of its pathway.

reaction | equation | compartment | EC | gene rule | PMID
Alpha amylase | Starch -> Dextrin | extracellular space | 3.2.1.1 | WP_019560348.1 | -
Aldehyde dehydrogenase  propanal  NAD | H2O + NAD+ + Propanal -> 2 H+ + NADH + Propionate (n-C3:0) | cytosol | - | WP_019561150.1 | -
Aldehyde dehydrogenase  aminoacetaldehyde  NAD | H2O + NAD+ + Aminoacetaldehyde -> Glycine + H+ + NADH | cytosol | - | WP_019561150.1 | -
FORAMD | H2O + Formamide -> Formate + Ammonium | cytosol | 3.5.1.49 | WP_019560232.1 | -
Galactarate dehydratase | D Galactarate -> H2O + 5 Dehydro 4 deoxy D glucarate | cytosol | 4.2.1.42 | WP_019562114.1 | -
5 dehydro 4 deoxyglucarate aldolase | 5 Dehydro 4 deoxy D glucarate -> Pyruvate + 2 Hydroxy 3 oxopropanoate | cytosol | 4.1.2.20 | - | -
2 hydroxy 3 oxopropionate reductase  NAD | (R)-Glycerate + NAD+ <-> H+ + NADH + 2 Hydroxy 3 oxopropanoate | cytosol | 1.1.1, 1.1.1.60 | WP_019562203.1 | -
Glucarate dehydratase | D-Glucarate -> H2O + 5 Dehydro 4 deoxy D glucarate | cytosol | 4.2.1.40 | WP_019561220.1 | -
Methyl cis aconitase | 2-Methylcitrate <-> Methylisocitrate | cytosol | - | - | -
Maltodextrin glucosidase  dextrin | 2 H2O + Dextrin -> 2 D-Glucose | cytosol | - | WP_019559438.1 | -
Tartrate decarboxylase | H+ + L-tartrate -> CO2 + (R)-Glycerate | cytosol | 4.1.1.73 | WP_019559268.1 | -

Genes: WP_019560348.1, WP_019561150.1, WP_019560232.1, WP_019562114.1, WP_019561220.1, WP_019562203.1, WP_019559438.1, WP_019559268.1

Subsystem: Carbohydrates and related molecules